Type IV secretion system in Candidatus Nanohaloarchaeota archaeon SVXNc

Genome GCA_029207735.1 (Other_Archaea); 1 of 18 orthologous groups present.

- VirB11, Type IV secretion system ATPase VirB11/Archaellum biosynthesis ATPase ArlI/FlaI (COG0630): SVXNc_0828 (WEL19835.1, 568 aa), SVXNc_0962 (WEL19957.1, 639 aa)
Not found in this genome: VirB1 (COG6031), VirB2 (COG3838), VirB3 (COG3702), VirB4 (COG3451), VirB5 (COG6032), VirB6 (COG3704), VirB7 (COG6033), VirB8 (COG3736), VirB9 (COG3504), VirB10 (COG2948), VirD2 (COG3843), VirD4 (COG3505), VirJ (COG3946), TraF (COG4959), TrbD (COG5268), TrbF (COG3701), TrbL (COG3846)
